A KEGG organism pathway
Organism: Chryseobacterium nakagawai (Prokaryotes > Bacteria > Bacteroidota > Chryseobacterium)
Projected from a reference pathway through KEGG orthologs, so not all of it need apply to this organism.

[Reaction sequence 1]
1. Pyruvate => (S)-2-Acetolactate. (S)-2-Acetolactate + CO2 <=> 2 Pyruvate (R00226, EC 2.2.1.6). Catalysed by acetolactate synthase I/II/III large subunit: ilvB (EG343_22260); acetolactate synthase I/III small subunit: EG343_22265.
2. (S)-2-Acetolactate <=> 3-Hydroxy-3-methyl-2-oxobutanoic acid (R05071, EC 1.1.1.86). Catalysed by ketol-acid reductoisomerase: ilvC (EG343_22270).
3. 3-Hydroxy-3-methyl-2-oxobutanoic acid <=> (R)-2,3-Dihydroxy-3-methylbutanoate. (R)-2,3-Dihydroxy-3-methylbutanoate + NADP+ <=> 3-Hydroxy-3-methyl-2-oxobutanoic acid + NADPH + H+ (R04440, EC 1.1.1.86). Catalysed by ketol-acid reductoisomerase: ilvC.
* Alternative to steps 2-3: (S)-2-Acetolactate => (R)-2,3-Dihydroxy-3-methylbutanoate. (R)-2,3-Dihydroxy-3-methylbutanoate + NADP+ <=> (S)-2-Acetolactate + NADPH + H+ (R04439, EC 1.1.1.86). Catalysed by ketol-acid reductoisomerase: ilvC.
4. (R)-2,3-Dihydroxy-3-methylbutanoate => 3-Methyl-2-oxobutanoic acid. (R)-2,3-Dihydroxy-3-methylbutanoate <=> 3-Methyl-2-oxobutanoic acid + H2O (R04441, EC 4.2.1.9). Catalysed by dihydroxy-acid dehydratase: ilvD (EG343_22255).
5. 3-Methyl-2-oxobutanoic acid => L-Valine. L-Valine + 2-Oxoglutarate <=> 3-Methyl-2-oxobutanoic acid + L-Glutamate (R01214, EC 2.6.1.42). Catalysed by branched-chain amino acid aminotransferase: ilvE (EG343_22250), EG343_25365.
6. New starting compound: 2-Oxobutanoate => (S)-2-Aceto-2-hydroxybutanoate. Pyruvate + 2-Oxobutanoate <=> (S)-2-Aceto-2-hydroxybutanoate + CO2 (R08648, EC 2.2.1.6). Catalysed by acetolactate synthase I/II/III large subunit: ilvB; acetolactate synthase I/III small subunit: EG343_22265.
7. (S)-2-Aceto-2-hydroxybutanoate <=> (R)-3-Hydroxy-3-methyl-2-oxopentanoate (R05069, EC 1.1.1.86). Catalysed by ketol-acid reductoisomerase: ilvC.
8. (R)-3-Hydroxy-3-methyl-2-oxopentanoate <=> (R)-2,3-Dihydroxy-3-methylpentanoate. (R)-2,3-Dihydroxy-3-methylpentanoate + NADP+ <=> (R)-3-Hydroxy-3-methyl-2-oxopentanoate + NADPH + H+ (R05068, EC 1.1.1.86). Catalysed by ketol-acid reductoisomerase: ilvC.
9. (R)-2,3-Dihydroxy-3-methylpentanoate => (S)-3-Methyl-2-oxopentanoic acid. (R)-2,3-Dihydroxy-3-methylpentanoate <=> (S)-3-Methyl-2-oxopentanoic acid + H2O (R05070, EC 4.2.1.9). Catalysed by dihydroxy-acid dehydratase: ilvD.
10. (S)-3-Methyl-2-oxopentanoic acid => L-Isoleucine. L-Isoleucine + 2-Oxoglutarate <=> (S)-3-Methyl-2-oxopentanoic acid + L-Glutamate (R02199, EC 2.6.1.42). Catalysed by branched-chain amino acid aminotransferase: ilvE, EG343_25365.

[Reaction sequence 2]
1. 3-Methyl-2-oxobutanoic acid + Acetyl-CoA => alpha-Isopropylmalate. alpha-Isopropylmalate + CoA <=> Acetyl-CoA + 3-Methyl-2-oxobutanoic acid + H2O (R01213, EC 2.3.3.13). Catalysed by 2-isopropylmalate synthase: EG343_01110.
2. alpha-Isopropylmalate <=> (2R,3S)-3-Isopropylmalate. alpha-Isopropylmalate <=> 2-Isopropylmaleate + H2O (R03968, EC 4.2.1.33). Catalysed by 3-isopropylmalate/(R)-2-methylmalate dehydratase large subunit: leuC (EG343_01115); 3-isopropylmalate/(R)-2-methylmalate dehydratase small subunit: leuD (EG343_01120). Then: (2R,3S)-3-Isopropylmalate <=> 2-Isopropylmaleate + H2O (R04001, EC 4.2.1.33). Catalysed by 3-isopropylmalate/(R)-2-methylmalate dehydratase large subunit: leuC; 3-isopropylmalate/(R)-2-methylmalate dehydratase small subunit: leuD.
3. (2R,3S)-3-Isopropylmalate => 4-Methyl-2-oxopentanoate. (2R,3S)-3-Isopropylmalate + NAD+ <=> (2S)-2-Isopropyl-3-oxosuccinate + NADH + H+ (R04426, EC 1.1.1.85). Catalysed by 3-isopropylmalate dehydrogenase: leuB (EG343_01125). Then: 4-Methyl-2-oxopentanoate + CO2 <=> (2S)-2-Isopropyl-3-oxosuccinate (R01652). Non-enzymatic.

[Reaction sequence 3 (genes listed for only part of it)]
1. Pyruvate => (R)-2-Methylmalate. Reaction R07399. No gene is listed for this step.
2. (R)-2-Methylmalate => 2-Methylmaleate. (R)-2-Methylmalate <=> 2-Methylmaleate + H2O (R03896, EC 4.2.1.35). Catalysed by 3-isopropylmalate/(R)-2-methylmalate dehydratase large subunit: leuC; 3-isopropylmalate/(R)-2-methylmalate dehydratase small subunit: leuD.
3. 2-Methylmaleate => D-erythro-3-Methylmalate. 2-Methylmaleate + H2O <=> D-erythro-3-Methylmalate (R03898, EC 4.2.1.35). Catalysed by 3-isopropylmalate/(R)-2-methylmalate dehydratase large subunit: leuC; 3-isopropylmalate/(R)-2-methylmalate dehydratase small subunit: leuD.
4. D-erythro-3-Methylmalate => 2-Oxobutanoate. 2-Oxobutanoate + CO2 + NADH + H+ <=> D-erythro-3-Methylmalate + NAD+ (R00994, EC 1.1.1.85). Catalysed by 3-isopropylmalate dehydrogenase: leuB.

[Further reactions]
* L-Threonine => 2-Oxobutanoate. L-Threonine <=> 2-Oxobutanoate + Ammonia (R00996, EC 4.3.1.19). Catalysed by threonine dehydratase: ilvA (EG343_22275).
* L-Leucine <=> 4-Methyl-2-oxopentanoate. L-Leucine + 2-Oxoglutarate <=> 4-Methyl-2-oxopentanoate + L-Glutamate (R01090, EC 2.6.1.42). Catalysed by branched-chain amino acid aminotransferase: ilvE, EG343_25365.

This pathway is Valine, leucine and isoleucine biosynthesis - Chryseobacterium nakagawai.
KEGG pathway cnk00290
Class: Metabolism > Amino acid metabolism

[Modules complete in this genome]
* Valine/isoleucine biosynthesis, pyruvate => valine / 2-oxobutanoate => isoleucine (M00019)
* Isoleucine biosynthesis, threonine => 2-oxobutanoate => isoleucine (M00570)
* Leucine biosynthesis, 2-oxoisovalerate => 2-oxoisocaproate (M00432)
